Organism: Pedobacter paludis. Proteins placed by automatic annotation (unreviewed entries).

Sub-pathway: UDP from UMP (UMPK route)
Step 1 of 1: UMP kinase (EC 2.7.4.22). Genes: pyrH (DF947_11060, A0A317F2N4)
  UMP + ATP = UDP + ADP [RHEA:24400]

Sub-pathway: CTP from UDP
Step 2 of 2: CTP synthase (glutamine hydrolyzing) (EC 6.3.4.2). Genes: pyrG (DF947_03650, A0A317F6P8)
  UTP + L-glutamine + ATP + H2O = CTP + L-glutamate + ADP + phosphate + 2 H(+) [RHEA:26426]
  UTP + NH4(+) + ATP = CTP + ADP + phosphate + 2 H(+) [RHEA:16597]
  L-glutamine + H2O = L-glutamate + NH4(+) [RHEA:15889]

Pathway: CTP biosynthesis via de novo pathway (pyrimidine metabolism) in Pedobacter paludis.
